Organism: Sistotremastrum niveocremeum HHB9708. Proteins placed by automatic annotation (unreviewed entries).

Sub-pathway: glutathione from L-cysteine and L-glutamate
Step 1 of 2: glutamate--cysteine ligase (EC 6.3.2.2). Genes: SISNIDRAFT_404257 (A0A165AA15)
  L-cysteine + L-glutamate + ATP = gamma-L-glutamyl-L-cysteine + ADP + phosphate + H(+) [RHEA:13285]
Step 2 of 2: glutathione synthase (EC 6.3.2.3). Genes: SISNIDRAFT_547619 (A0A164YIM1)
  gamma-L-glutamyl-L-cysteine + glycine + ATP = glutathione + ADP + phosphate + H(+) [RHEA:13557]

Pathway: glutathione biosynthesis (sulfur metabolism) in Sistotremastrum niveocremeum HHB9708.
